Purine metabolism in Halobacterium hubeiense
Subsystem of KBase model GCF_001488575.1, a genome-scale metabolic model of Halobacterium hubeiense. It holds 39 reactions and 29 genes.
The model file names no subsystems; reactions are grouped by the subsystem or pathway that their identifiers have in BiGG, VMH, KEGG or MetaCyc, so a group may be only a fragment of its pathway.

- ATP + AMP + H+ <=> 2 ADP in the cytosol. ATP:AMP phosphotransferase (EC 2.7.4.3), encoded by HHUB_RS10205. KEGG R00127.
- H+ + 5'-Phosphoribosyl-4-carboxy-5-aminoimidazole => CO2 + AIR in the cytosol. 1-(5-Phospho-D-ribosyl)-5-amino-4-imidazolecarboxylate carboxy-lyase (EC 4.1.1.21), encoded by (purE and HHUB_RS03190) or HHUB_RS03190 or purE. KEGG R04209.
- ATP + 5'-Phosphoribosylformylglycinamidine <=> ADP + Phosphate + H+ + AIR in the cytosol. 2-(Formamido)-N1-(5-phosphoribosyl)acetamidine cyclo-ligase (ADP-forming) (EC 6.3.3.1), encoded by purM. KEGG R04208.
- H2O + dGMP => Phosphate + Deoxyguanosine in the cytosol. 2'-Deoxyguanosine 5'-monophosphate phosphohydrolase (EC 3.1.3.5), encoded by HHUB_RS08325. KEGG R01968.
- H2O + dGTP <=> Deoxyguanosine + Triphosphate in the cytosol. dGTP triphosphohydrolase (EC 3.1.5.1), encoded by HHUB_RS08955. KEGG R01856.
- 5-Hydroxy-2-oxo-4-ureido-2,5-dihydro-1H-imidazole-5-carboxylate => CO2 + (R)-Allantoin in the cytosol. rxn04457, no gene assigned. KEGG R06605.
- PRPP + Adenine => PPi + AMP + H+ in the cytosol. AMP:diphosphate phospho-D-ribosyltransferase (EC 2.4.2.7, 2.4.2.8), encoded by hpt and hpt. KEGG R00190.
- H2O + L-Glutamine + PRPP => PPi + L-Glutamate + H+ + 5-Phosphoribosylamine in the cytosol. 5-phosphoribosylamine:diphosphate phospho-alpha-D-ribosyltransferase (glutamate-amidating) (EC 2.4.2.14), encoded by purF. KEGG R01072.
- ATP + Glycine + 5-Phosphoribosylamine => ADP + Phosphate + H+ + GAR in the cytosol. 5-Phospho-D-ribosylamine:glycine ligase (ADP-forming) (EC 6.3.4.13), encoded by purD and HHUB_RS03445. KEGG R04144.
- ATP + GDP <=> ADP + GTP in the cytosol. ATP:GDP phosphotransferase (EC 2.7.4.6), encoded by ndk. KEGG R00330.
- H2O + AMP => Phosphate + Adenosine in the cytosol. Adenosine 5'-monophosphate phosphohydrolase (EC 3.1.3.5), encoded by HHUB_RS08325. KEGG R00183.
- GTP + L-Aspartate + IMP => Phosphate + GDP + 2 H+ + Adenylosuccinate in the cytosol. IMP:L-aspartate ligase (GDP-forming) (EC 6.3.4.4), encoded by HHUB_RS06135. KEGG R01135.
- Adenylosuccinate <=> AMP + Fumarate in the cytosol. N6-(1,2-dicarboxyethyl)AMP AMP-lyase (fumarate-forming) (EC 4.3.2.2), encoded by purB. KEGG R01083.
- SAICAR <=> H+ + Fumarate + AICAR in the cytosol. 1-(5'-Phosphoribosyl)-5-amino-4-(N-succinocarboxamide)-imidazole AMP-lyase (EC 4.3.2.2), encoded by purB. KEGG R04559.
- 10-Formyltetrahydrofolate + AICAR <=> Tetrahydrofolate + FAICAR in the cytosol. 10-Formyltetrahydrofolate:5'-phosphoribosyl-5-amino-4-imidazolecarboxamide formyltransferase (EC 2.1.2.3), encoded by purH. KEGG R04560.
- H2O + IMP <=> FAICAR in the cytosol. IMP 1,2-hydrolase (decyclizing) (EC 2.1.2.3, 3.5.4.10), encoded by purH or HHUB_RS13065. KEGG R01127.
- H2O + IMP => Phosphate + Inosine in the cytosol. Inosine 5'-monophosphate phosphohydrolase (EC 3.1.3.5, 3.1.3.99), encoded by HHUB_RS08325. KEGG R01126.
- PRPP + Guanine => PPi + H+ + GMP in the cytosol. GMP:diphosphate 5-phospho-alpha-D-ribosyltransferase (EC 2.4.2.22, 2.4.2.7, 2.4.2.8), encoded by HHUB_RS02265. KEGG R01229.
- H2O + GMP => Phosphate + Guanosine in the cytosol. Guanosine 5'-monophosphate phosphohydrolase (EC 3.1.3.5), encoded by HHUB_RS08325. KEGG R01227.
- ATP + H+ + GMP => ADP + GDP in the cytosol. ATP:GMP phosphotransferase (EC 2.7.4.8), no gene assigned. KEGG R00332.
- ATP + L-Aspartate + 5'-Phosphoribosyl-4-carboxy-5-aminoimidazole => ADP + Phosphate + H+ + SAICAR in the cytosol. 1-(5-Phosphoribosyl)-5-amino-4-carboxyimidazole:L-aspartate ligase (ADP-forming) (EC 6.3.2.6), encoded by HHUB_RS10840. KEGG R04591.
- PRPP + XAN => PPi + H+ + XMP in the cytosol. XMP:pyrophosphate phosphoribosyltransferase (EC 2.4.2.22, 2.4.2.8), encoded by HHUB_RS02265. KEGG R02142.
- H2O + XMP => Phosphate + Xanthosine in the cytosol. Xanthosine 5'-phosphate phosphohydrolase (EC 3.1.3.5), encoded by HHUB_RS08325. KEGG R02719.
- H2O + NAD + IMP <=> NADH + H+ + XMP in the cytosol. IMP:NAD+ oxidoreductase (EC 1.1.1.205), encoded by guaB and HHUB_RS04875. KEGG R01130.
- H2O + ATP + L-Glutamine + XMP => PPi + AMP + L-Glutamate + 3 H+ + GMP in the cytosol. Xanthosine-5'-phosphate:L-glutamine amido-ligase (AMP-forming) (EC 6.3.5.2), no gene assigned. KEGG R01231.
- ATP + IDP <=> ADP + ITP in the cytosol. ATP:IDP phosphotransferase (EC 2.7.4.6), encoded by ndk. KEGG R00722.
- ATP + dGDP <=> ADP + dGTP in the cytosol. ATP:dGDP phosphotransferase (EC 2.7.4.6), encoded by ndk. KEGG R01857.
- H2O + ADPribose => AMP + 2 H+ + ribose-5-phosphate in the cytosol. ADPribose ribophosphohydrolase (EC 3.6.1.-, 3.6.1.13, 3.6.1.21), encoded by HHUB_RS00510 and HHUB_RS10895. KEGG R01054_C00117xC03736.
- ATP + Sulfate <=> PPi + APS in the cytosol. ATP:sulfate adenylyltransferase (EC 2.7.7.4), encoded by HHUB_RS02525. KEGG R00529.
- ATP => PPi + H+ + cAMP in the cytosol. ATP diphosphate-lyase (cyclizing; 3',5'-cyclic-AMP-forming) (EC 4.6.1.1), encoded by (cyaB and HHUB_RS14650) or (cyaB and HHUB_RS14650). KEGG R00089.
- ATP + H+ + dAMP <=> ADP + dADP in the cytosol. ATP:dAMP phosphotransferase (EC 2.7.4.11, 2.7.4.3), encoded by HHUB_RS10205. KEGG R01547.
- ATP + dADP <=> ADP + dATP in the cytosol. ATP:dADP phosphotransferase (EC 2.7.4.6), encoded by ndk. KEGG R01137.
- H2O + 2',3'-Cyclic AMP => H+ + 3'-AMP in the cytosol. 2',3'-Cyclic AMP 3'-nucleotidohydrolase (EC 3.1.4.16), encoded by HHUB_RS08765. KEGG R03537.
- H2O + 2',3'-Cyclic GMP => H+ + Gp in the cytosol. 2',3'-Cyclic GMP 3'-nucleotidohydrolase (EC 3.1.4.16), encoded by HHUB_RS08765. KEGG R05135.
- H2O + ATP + L-Glutamine + N-Formyl-GAR => ADP + Phosphate + L-Glutamate + H+ + 5'-Phosphoribosylformylglycinamidine in the cytosol. 5'-Phosphoribosylformylglycinamide:L-glutamine amido-ligase (ADP-forming) (EC 6.3.5.3), encoded by purQ and purS and purL. KEGG R04463.
- H2O + dAMP => Phosphate + Deoxyadenosine in the cytosol. 2'-Deoxyadenosine 5'-monophosphate phosphohydrolase (EC 3.1.3.5), encoded by HHUB_RS08325. KEGG R02088.
- ATP + CO2 + NH3 <=> ADP + 2 H+ + Carbamoylphosphate in the cytosol. ATP:carbamate phosphotransferase (EC 2.7.2.2), encoded by HHUB_RS00335. KEGG R00150.
- ATP + trdrd => H2O + dATP + trdox in the cytosol. 2'-Deoxyadenosine 5'-triphosphate:oxydized-thioredoxin 2'-oxidoreductase (EC 1.17.4.2), no gene assigned. KEGG R02014.
- GTP + trdrd => H2O + dGTP + trdox in the cytosol. 2'-Deoxyguanosine 5'-triphosphate:oxydized-thioredoxin 2'-oxidoreductase (EC 1.17.4.2), no gene assigned. KEGG R02020.

Genes: purB, HHUB_RS10205, HHUB_RS08325, purE, HHUB_RS03190, hpt, purF, ndk, HHUB_RS06135, HHUB_RS08955, HHUB_RS02265, HHUB_RS10840, purH, HHUB_RS13065, HHUB_RS00510, HHUB_RS10895, purD, HHUB_RS03445, HHUB_RS02525, cyaB, HHUB_RS14650, purM, HHUB_RS08765, guaB, HHUB_RS04875, purQ, purS, purL, HHUB_RS00335